EMBL GEMs Mycobacterium terrae CIP 104321: Arginine and proline metabolism
Organism: Mycobacterium terrae CIP 104321
23 reactions and 21 genes.
The model file names no subsystems; reactions are grouped by the subsystem or pathway that their identifiers have in BiGG, VMH, KEGG or MetaCyc, so a group may be only a fragment of its pathway.

- N2-Acetyl-L-ornithine + H2O → Acetate + Ornithine in the cytosol. Acetylornithine deacetylase (EC 3.5.1.16), encoded by WP_085262716.1.
- Carbamoyl phosphate + Ornithine ⇌ L-Citrulline + H+ + Phosphate in the cytosol. Ornithine carbamoyltransferase (EC 2.1.3.3), encoded by WP_085262307.1.
- L-Aspartate + ATP + L-Citrulline → AMP + N(omega)-(L-Arginino)succinate + H+ + Diphosphate in the cytosol. Argininosuccinate synthase (EC 6.3.4.5), encoded by WP_085262305.1.
- N(omega)-(L-Arginino)succinate ⇌ L-Arginine + Fumarate in the cytosol. Argininosuccinate lyase (EC 4.3.2.1), encoded by WP_085262304.1.
- L-Arginine + H+ → Agmatine + CO2 in the cytosol. Arginine decarboxylase (EC 4.1.1.19), encoded by WP_085259596.1.
- Agmatine + H2O → Putrescine + Urea in the cytosol. Agmatinase (EC 3.5.3.11), no gene assigned.
- 2-Oxoglutarate + Putrescine → 4-Aminobutanal + L-Glutamate in the cytosol. Putrescine Transaminase (EC 2.6.1.82), no gene assigned.
- 4-Aminobutanal + H2O + NAD+ → 4-Aminobutanoate + 2 H+ + NADH in the cytosol. Aminobutyraldehyde dehydrogenase (EC 1.2.1.3), encoded by WP_085260096.1.
- 4-Aminobutanoate + 2-Oxoglutarate → L-Glutamate + Succinic semialdehyde in the cytosol. 4-aminobutyrate transaminase (EC 2.6.1.19), encoded by WP_085260539.1.
- Acetyl-CoA + L-Glutamate → N-Acetyl-L-glutamate + CoA + H+ in the cytosol. N-acetylglutamate synthase (EC 2.3.1.1), encoded by WP_085260427.1 or WP_085262310.1.
- N-Acetyl-L-glutamate + ATP → N-Acetyl-L-glutamyl 5-phosphate + ADP in the cytosol. Acetylglutamate kinase (EC 2.7.2.8), encoded by WP_085262309.1.
- N-Acetyl-L-glutamate 5-semialdehyde + NADP+ + Phosphate ⇌ N-Acetyl-L-glutamyl 5-phosphate + H+ + NADPH in the cytosol. N-acetyl-g-glutamyl-phosphate reductase (EC 1.2.1.38), encoded by WP_085262311.1.
- N2-Acetyl-L-ornithine + 2-Oxoglutarate ⇌ N-Acetyl-L-glutamate 5-semialdehyde + L-Glutamate in the cytosol. Acetylornithine transaminase (EC 2.6.1.11), encoded by WP_085262308.1.
- N-Acetyl-L-glutamate 5-semialdehyde + H2O → Acetate + L-Glutamate 5-semialdehyde in the cytosol. N-acetylornithine deacetylase, encoded by WP_085262716.1.
- L-Glutamate 5-semialdehyde → 1-Pyrroline-5-carboxylate + H+ + H2O in the cytosol. L-glutamate 5-semialdehyde dehydratase (spontaneous), spontaneous (no gene).
- 1-Pyrroline-5-carboxylate + 2 H+ + NADPH → NADP+ + L-Proline in the cytosol. Pyrroline-5-carboxylate reductase (EC 1.5.1.2), encoded by WP_085260857.1.
- 1-Pyrroline-5-carboxylate + 2 H+ + NADH → NAD+ + L-Proline in the cytosol. Pyrroline-5-carboxylate reductase(nadh) (EC 1.5.99.8), encoded by WP_085260857.1.
- ATP + L-Glutamate → ADP + L-Glutamate 5-phosphate in the cytosol. Glutamate 5-kinase (EC 2.7.2.11), encoded by WP_085260267.1.
- L-Glutamate 5-phosphate + H+ + NADPH → L-Glutamate 5-semialdehyde + NADP+ + Phosphate in the cytosol. Glutamate-5-semialdehyde dehydrogenase (EC 1.2.1.41), encoded by WP_085260279.1.
- L-Glutamate 5-phosphate + H+ + NADH → L-Glutamate 5-semialdehyde + NAD+ + Phosphate in the cytosol. Glutamate 5 semialdehyde dehydrogenase (EC 1.2.1.41), encoded by WP_085260279.1.
- H2O + NAD+ + Succinic semialdehyde → 2 H+ + NADH + Succinate in the cytosol. Succinate-semialdehyde dehydrogenase (NAD) (EC 1.2.1.24), encoded by WP_085261862.1 or (WP_085260619.1 and WP_085261556.1).
- H2O + NADP+ + Succinic semialdehyde → 2 H+ + NADPH + Succinate in the cytosol. Succinate-semialdehyde dehydrogenase (NADP) (EC 1.2.1.79), encoded by WP_085260619.1 or WP_085261556.1 or WP_085261658.1 or (WP_085260619.1 and WP_085261556.1).
- 2 ATP + L-Glutamine + H2O + Bicarbonate → 2 ADP + Carbamoyl phosphate + L-Glutamate + 2 H+ + Phosphate in the cytosol. Carbamoyl-phosphate synthase (glutamine-hydrolysing) (EC 6.3.5.5), encoded by WP_085259579.1 or WP_085259580.1.